Tetrapisispora_phaffii (Yeast-Species-GEMs, models), a genome-scale metabolic model of Tetrapisispora phaffii: subsystems with one or two reactions

Cell cycle - yeast
1. acid phosphatase (secreted) (r_0116), EC 3.1.3.2
   FMN + H2O → phosphate + riboflavin  (extracellular)
   Genes: PHO11 or PHO3 or PHO12

Atrazine degradation
1. urea carboxylase (r_1075), EC 3.5.1.54, 6.3.4.6
   ATP + bicarbonate + urea → ADP + H+ + phosphate + urea-1-carboxylic acid  (cytoplasm)
   Genes: DUR1,2
2. allophanate hydrolase (r_0191), EC 3.5.1.54, 6.3.4.6
   3 H+ + H2O + urea-1-carboxylic acid → 2 ammonium + 2 CO2  (cytoplasm)
   Genes: DUR1,2

Various types of N-glycan biosynthesis
1. alpha 1,2-mannosyltransferase (r_0192), EC 2.4.1.-
   beta-D-mannosyldiacetylchitobiosyldiphosphodolichol + GDP-alpha-D-mannose → alpha-D-mannosyl-beta-D-mannosyldiacetylchitobiosyldiphosphodolichol + GDP + H+  (Golgi)
   Genes: KTR4 or KTR3 or KRE2 or YUR1 or KTR2 or KTR5 or KTR1 or KTR6
2. beta-1,4 mannosyltransferase (r_0228), EC 2.4.1.142
   GDP-alpha-D-mannose + N,N'-diacetylchitobiosyldiphosphodolichol → beta-D-mannosyldiacetylchitobiosyldiphosphodolichol + GDP  (cytoplasm)
   Genes: ALG1

Other types of O-glycan biosynthesis
1. alpha 1,2-mannosyltransferase (r_0192), EC 2.4.1.-
   beta-D-mannosyldiacetylchitobiosyldiphosphodolichol + GDP-alpha-D-mannose → alpha-D-mannosyl-beta-D-mannosyldiacetylchitobiosyldiphosphodolichol + GDP + H+  (Golgi)
   Genes: KTR4 or KTR3 or KRE2 or YUR1 or KTR2 or KTR5 or KTR1 or KTR6
2. dolichyl-phosphate-mannose--protein mannosyltransferase (r_0362), EC 2.4.1.109
   dolichyl D-mannosyl phosphate → dolichyl phosphate + H+ + mannan  (endoplasmic reticulum)
   Genes: (PMT2 and PMT1) or PMT5 or PMT4 or PMT3

Mannose type O-glycan biosynthesis
1. dolichyl-phosphate-mannose--protein mannosyltransferase (r_0362), EC 2.4.1.109
   dolichyl D-mannosyl phosphate → dolichyl phosphate + H+ + mannan  (endoplasmic reticulum)
   Genes: (PMT2 and PMT1) or PMT5 or PMT4 or PMT3

Taurine and hypotaurine metabolism
1. g-glutamyltransferase (r_0457), EC 2.3.2.2, 3.4.19.13
   glutathione + L-alanine → L-cysteinylglycine + L-gamma-glutamyl-L-alanine  (cytoplasm)
   Genes: ECM38
2. glutamate dehydrogenase (NAD) (r_0470), EC 1.4.1.2
   H2O + L-glutamate + NAD → 2-oxoglutarate + ammonium + H+ + NADH  (cytoplasm)
   Genes: GDH2

Carbapenem biosynthesis
1. glutamate 5-kinase (r_0468), EC 2.7.2.11
   ATP + L-glutamate → ADP + L-gamma-glutamyl phosphate  (cytoplasm)
   Genes: PRO1
2. glutamate-5-semialdehyde dehydrogenase (r_0473), EC 1.2.1.41
   H+ + L-gamma-glutamyl phosphate + NADPH → L-glutamic 5-semialdehyde + NADP(+) + phosphate  (cytoplasm)
   Genes: PRO2

Sulfur relay system
1. hydrogen peroxide reductase (thioredoxin) (r_0552), EC 1.11.1.15
   hydrogen peroxide + TRX1 → 2 H2O + TRX1 disulphide  (peroxisome)
   Genes: (TRX2 and AHP1) or (TRX1 and AHP1)